Lysine biosynthesis - Kwoniella europaea
KEGG pathway ker00300
Organism: Kwoniella europaea (Eukaryotes > Fungi > Basidiomycetes > Tremellomycetes)
Derived from the reference map by orthology, which does not show that the pathway is active here.
Class: Metabolism > Amino acid metabolism

Lysine biosynthesis, AAA pathway, 2-oxoglutarate => 2-aminoadipate => lysine (module M00030, complete in this genome):
1) 2-Oxoglutarate + Acetyl-CoA => (R)-2-Hydroxybutane-1,2,4-tricarboxylate. Acetyl-CoA + H2O + 2-Oxoglutarate <=> (R)-2-Hydroxybutane-1,2,4-tricarboxylate + CoA (R00271, EC 2.3.3.14). Catalysed by homocitrate synthase: V865_006002 (91104803).
2) (R)-2-Hydroxybutane-1,2,4-tricarboxylate <=> (Z)-But-1-ene-1,2,4-tricarboxylate. (R)-2-Hydroxybutane-1,2,4-tricarboxylate <=> (Z)-But-1-ene-1,2,4-tricarboxylate + H2O (R03444, EC 4.2.1.-). Catalysed by homoaconitase: V865_005274 (91104075).
3) (Z)-But-1-ene-1,2,4-tricarboxylate <=> Homoisocitrate. Homoisocitrate <=> (Z)-But-1-ene-1,2,4-tricarboxylate + H2O (R04371, EC 4.2.1.36). Catalysed by homoaconitate hydratase: V865_007111 (91105912).
4) Homoisocitrate <=> 2-Oxoadipate. Homoisocitrate + NAD+ <=> 2-Oxoadipate + CO2 + NADH + H+ (R01934, EC 1.1.1.87). Catalysed by homoisocitrate dehydrogenase: V865_003035 (91101839).
5) 2-Oxoadipate <=> L-2-Aminoadipate. L-2-Aminoadipate + 2-Oxoglutarate <=> 2-Oxoadipate + L-Glutamate (R01939, EC 2.6.1.39). Catalysed by aromatic amino acid aminotransferase I / 2-aminoadipate transaminase: V865_001887 (91100691), V865_006494 (91105295), V865_008211 (91107012).
6) L-2-Aminoadipate => L-2-Aminoadipate adenylate. L-2-Aminoadipate + ATP <=> L-2-Aminoadipate adenylate + Diphosphate (R03098, EC 1.2.1.95). Catalysed by L-2-aminoadipate reductase: V865_000056 (91098860).
7) L-2-Aminoadipate adenylate => alpha-Aminoadipoyl-S-acyl enzyme. L-2-Aminoadipate adenylate + Holo-Lys2 <=> alpha-Aminoadipoyl-S-acyl enzyme + AMP (R04863, EC 1.2.1.95). Catalysed by L-2-aminoadipate reductase: V865_000056.
8) alpha-Aminoadipoyl-S-acyl enzyme => L-2-Aminoadipate 6-semialdehyde. alpha-Aminoadipoyl-S-acyl enzyme + NADPH + H+ <=> L-2-Aminoadipate 6-semialdehyde + Holo-Lys2 + NADP+ (R04390, EC 1.2.1.95). Catalysed by L-2-aminoadipate reductase: V865_000056.
9) L-2-Aminoadipate 6-semialdehyde <=> N6-(L-1,3-Dicarboxypropyl)-L-lysine. N6-(L-1,3-Dicarboxypropyl)-L-lysine + NADP+ + H2O <=> L-Glutamate + L-2-Aminoadipate 6-semialdehyde + NADPH + H+ (R02315, EC 1.5.1.10). Catalysed by spermidine synthase / saccharopine dehydrogenase (NADP+, L-glutamate-forming): V865_000171 (91098975).
10) N6-(L-1,3-Dicarboxypropyl)-L-lysine <=> L-Lysine. N6-(L-1,3-Dicarboxypropyl)-L-lysine + NAD+ + H2O <=> L-Lysine + 2-Oxoglutarate + NADH + H+ (R00715, EC 1.5.1.7). Catalysed by saccharopine dehydrogenase (NAD+, L-lysine forming): V865_002801 (91101605).

Further reactions:
- L-Aspartate => 4-Phospho-L-aspartate. ATP + L-Aspartate <=> ADP + 4-Phospho-L-aspartate (R00480, EC 2.7.2.4). Catalysed by aspartate kinase: V865_001796 (91100600).
- 4-Phospho-L-aspartate => L-Aspartate 4-semialdehyde. L-Aspartate 4-semialdehyde + Orthophosphate + NADP+ <=> 4-Phospho-L-aspartate + NADPH + H+ (R02291, EC 1.2.1.11). Catalysed by aspartate-semialdehyde dehydrogenase: V865_000926 (91099730).
- L-Homoserine <=> L-Aspartate 4-semialdehyde. L-Homoserine + NAD+ <=> L-Aspartate 4-semialdehyde + NADH + H+ (R01773, EC 1.1.1.3). Catalysed by homoserine dehydrogenase: V865_005552 (91104353).
- L-Homoserine <=> L-Aspartate 4-semialdehyde. L-Homoserine + NADP+ <=> L-Aspartate 4-semialdehyde + NADPH + H+ (R01775, EC 1.1.1.3). Catalysed by homoserine dehydrogenase: V865_005552.

Modules complete in this genome:
- Lysine biosynthesis, AAA pathway, 2-oxoglutarate => 2-aminoadipate => lysine (M00030)
- Lysine biosynthesis, 2-oxoglutarate => 2-oxoadipate (M00433)
